Carbohydrate-active enzymes of one genome, by CAZy family (locus or protein name [GenBank protein]).
Glycoside Hydrolases (GH) in 70 proteins; GlycosylTransferases (GT) in 39 proteins; Polysaccharide Lyases (PL) in 2 proteins; Carbohydrate Esterases (CE) in 5 proteins; Carbohydrate-Binding Modules (CBM) in 11 proteins

GH2
  ACQR5U_07315 [XTR03031.1]
  ACQR5U_19460 (GalA) [XTR01375.1]
GH3
  ACQR5U_12670 [XTR00317.1]
  ACQR5U_07740 (NagZ) [XTR03095.1]
  ACQR5U_08390 [XTR03797.1]
  ACQR5U_20410 [XTR01503.1]
  ACQR5U_22035 [XTR01738.1]
  ACQR5U_07310 [XTR03030.1]
GH5
  ACQR5U_12645 [XTR00314.1]
  ACQR5U_23260 [XTR01922.1]
  ACQR5U_23250 [XTR01921.1]
  ACQR5U_23245 [XTR01920.1]
GH5+CBM63
  ACQR5U_19990 [XTR01452.1]
GH10
  ACQR5U_22680 [XTR01828.1]
GH13
  ACQR5U_21785 (TreY) [XTR01695.1]
  ACQR5U_01025 [XTR02063.1]
  ACQR5U_04955 [XTR02682.1]
  ACQR5U_01030 (TreS) [XTR02064.1]
GH15
  ACQR5U_01990 [XTR02209.1]
  ACQR5U_17565 [XTR01068.1]
GH18
  ACQR5U_07325 [XTR03033.1]
GH19
  ACQR5U_16680 [XTR00933.1]
  ACQR5U_16670 [XTR00931.1]
  ACQR5U_16690 [XTR00935.1]
GH20
  ACQR5U_07320 [XTR03032.1]
GH23
  ACQR5U_13400 [XTR00441.1]
  ACQR5U_04615 [XTR02629.1]
  ACQR5U_08695 [XTR03243.1]
GH23+CBM50
  ACQR5U_06135 [XTR02845.1]
GH28
  ACQR5U_12920 [XTR00358.1]
GH29
  ACQR5U_07330 [XTR03034.1]
  ACQR5U_07600 [XTR03072.1]
GH30
  ACQR5U_18340 [XTR01195.1]
GH33
  ACQR5U_07245 [XTR03019.1]
GH35
  ACQR5U_07265 [XTR03023.1]
GH37
  ACQR5U_19930 (TreA) [XTR01444.1]
GH43
  ACQR5U_22655 [XTR01825.1]
  ACQR5U_14045 [XTR00533.1]
GH43+CBM91
  ACQR5U_22040 [XTR01739.1]
GH51
  ACQR5U_17235 [XTR01015.1]
GH67
  ACQR5U_22055 [XTR01742.1]
GH73
  ACQR5U_11625 (FlgJ) [XTR00155.1]
GH77
  ACQR5U_21790 (MalQ) [XTR03971.1]
GH84
  ACQR5U_21590 [XTR01677.1]
GH89
  ACQR5U_19455 [XTR01374.1]
GH92
  ACQR5U_07275 [XTR03024.1]
GH95
  ACQR5U_12755 [XTR00332.1]
GH103
  ACQR5U_19615 (MltB) [XTR01396.1]
  ACQR5U_00900 [XTR02050.1]
  ACQR5U_03485 [XTR02453.1]
GH104
  ACQR5U_09710 [XTR03409.1]
  ACQR5U_20810 [XTR01567.1]
GH113
  ACQR5U_04825 [XTR03745.1]
GH115
  ACQR5U_01600 [XTR02154.1]
GH121
  ACQR5U_14050 [XTR00534.1]
GH125
  ACQR5U_07280 [XTR03025.1]
GH144
  ACQR5U_09985 [XTR03454.1]
GH146
  ACQR5U_14030 [XTR00531.1]
GH158
  ACQR5U_18950 [XTR03931.1]
GH186
  ACQR5U_00060 [XTR01938.1]
GHnc
  ACQR5U_21865 [XTR01708.1]
  ACQR5U_02520 [XTR02293.1]
  ACQR5U_13280 (fragment) [XTR00421.1]
  ACQR5U_02725 [XTR02329.1]
GT2
  ACQR5U_19410 (PgaC) [XTR01366.1]
  ACQR5U_04800 [XTR02662.1]
  ACQR5U_19860 (MdoH) [XTR01437.1]
  ACQR5U_04810 [XTR02664.1]
  ACQR5U_07460 [XTR03057.1]
  ACQR5U_03835 [XTR02497.1]
  ACQR5U_20905 [XTR01584.1]
  ACQR5U_09435 [XTR03359.1]
  ACQR5U_03235 [XTR02417.1]
  ACQR5U_01960 [XTR02204.1]
GT2+GT2
  ACQR5U_11750 [XTR03835.1]
GT2+GTnc
  ACQR5U_07140 [XTR03000.1]
GT4
  ACQR5U_14255 (GumH) [XTR00567.1]
  ACQR5U_09470 [XTR03366.1]
  ACQR5U_06010 [XTR02831.1]
  ACQR5U_05080 [XTR02701.1]
  ACQR5U_09465 [XTR03365.1]
GT5
  ACQR5U_21805 (GlgA) [XTR01698.1]
GT9
  ACQR5U_06180 [XTR02853.1]
GT19
  ACQR5U_08175 (LpxB) [XTR03162.1]
GT20
  ACQR5U_17570 (OtsA) [XTR01069.1]
GT25
  ACQR5U_01370 [XTR02114.1]
GT26
  ACQR5U_14225 [XTR00561.1]
GT28
  ACQR5U_19035 (MurG) [XTR01311.1]
GT30
  ACQR5U_05095 (WaaA) [XTR02704.1]
GT32
  ACQR5U_13935 [XTR00517.1]
GT41
  ACQR5U_18290 [XTR01187.1]
GT51
  ACQR5U_07145 (MrcB) [XTR03001.1]
  ACQR5U_07455 (MtgA) [XTR03056.1]
  ACQR5U_05530 [XTR02771.1]
GT70
  ACQR5U_14240 [XTR00564.1]
GT94
  ACQR5U_14250 [XTR00566.1]
GT119
  ACQR5U_19040 (FtsW) [XTR01312.1]
  ACQR5U_19685 (RodA) [XTR01405.1]
GT121
  ACQR5U_05085 [XTR02702.1]
  ACQR5U_03230 [XTR02416.1]
GTnc
  ACQR5U_19280 [XTR01351.1]
  ACQR5U_04750 [XTR02655.1]
PL1
  ACQR5U_04610 [XTR02628.1]
PL9
  ACQR5U_11110 (fragment) [XTR03625.1]
CE4
  ACQR5U_00170 (PuuE) [XTR01955.1]
CE4+GH153
  ACQR5U_19405 (PgaB) [XTR01365.1]
CE9
  ACQR5U_19420 (NagA) [XTR01368.1]
CE11
  ACQR5U_19000 (LpxC) [XTR01304.1]
CE20
  ACQR5U_22050 [XTR01741.1]
CBM32
  ACQR5U_10005 [XTR03458.1]
CBM48+GH13
  ACQR5U_21775 (GlgX) [XTR01693.1]
  ACQR5U_21795 (TreZ) [XTR01696.1]
  ACQR5U_01035 (GlgB) [XTR02065.1]
  ACQR5U_21800 [XTR01697.1]
  ACQR5U_17750 (GlgX) [XTR01099.1]
CBM50
  ACQR5U_09620 [XTR03393.1]
  ACQR5U_03205 [XTR02411.1]

The entry described above is Xanthomonas oryzae pv. oryzicola BAI7.